Organism: Gossypium arboreum
Source: PlantGSEA

Genes (44):
Cotton_A_34423, Cotton_A_31582, Cotton_A_21415, Cotton_A_01962, Cotton_A_23339, Cotton_A_40576, Cotton_A_19202, Cotton_A_26112, Cotton_A_10544, Cotton_A_01396, Cotton_A_18533, Cotton_A_00326, Cotton_A_25825, Cotton_A_11712, Cotton_A_07980, Cotton_A_31322, Cotton_A_10542, Cotton_A_32491, Cotton_A_21434, Cotton_A_09032, Cotton_A_27437, Cotton_A_08584, Cotton_A_26699, Cotton_A_32492, Cotton_A_20220,
Cotton_A_18159, Cotton_A_00396, Cotton_A_26113, Cotton_A_21428, Cotton_A_10547, Cotton_A_05163, Cotton_A_02221, Cotton_A_02245, Cotton_A_13919, Cotton_A_09098, Cotton_A_32490, Cotton_A_00410, Cotton_A_10494, Cotton_A_07010, Cotton_A_16213, Cotton_A_10531, Cotton_A_21416, Cotton_A_05143, Cotton_A_32497

Gene list: VIRAL_CARCINOGENESIS
ko05203 Viral carcinogenesis
